L-leucine biosynthesis in Actinomadura rudentiformis

Class: Amino-acid biosynthesis. Proteins placed by automatic annotation (unreviewed entries).

Sub-pathway: L-leucine from 3-methyl-2-oxobutanoate
Step 1 of 4: 2-isopropylmalate synthase (EC 2.3.3.13). Genes: leuA (F8566_26975, A0A6H9YLQ2)
  3-methyl-2-oxobutanoate + acetyl-CoA + H2O = (2S)-2-isopropylmalate + CoA + H(+) [RHEA:21524]
Step 2 of 4: 3-isopropylmalate dehydratase (EC 4.2.1.33). Genes: leuC (F8566_38640, A0A6H9YBS9), leuD (F8566_38645, A0A6H9YIT0)
  (2R,3S)-3-isopropylmalate = (2S)-2-isopropylmalate [RHEA:32287]
Step 4 of 4: branched-chain-amino-acid transaminase (EC 2.6.1.42). Genes: F8566_34280 (A0A6H9YV63)
  L-leucine + 2-oxoglutarate = 4-methyl-2-oxopentanoate + L-glutamate [RHEA:18321]
  L-isoleucine + 2-oxoglutarate = (S)-3-methyl-2-oxopentanoate + L-glutamate [RHEA:24801]
  L-valine + 2-oxoglutarate = 3-methyl-2-oxobutanoate + L-glutamate [RHEA:24813]
Step 4 of 4: branched-chain-amino-acid transaminase (EC 2.6.1.42). Genes: F8566_38410 (A0A6H9YIN9)
  L-leucine + 2-oxoglutarate = 4-methyl-2-oxopentanoate + L-glutamate [RHEA:18321]
  L-valine + 2-oxoglutarate = 3-methyl-2-oxobutanoate + L-glutamate [RHEA:24813]
  L-isoleucine + 2-oxoglutarate = (S)-3-methyl-2-oxopentanoate + L-glutamate [RHEA:24801]
